1,4-dihydroxy-2-naphthoate biosynthesis in Butyricimonas faecalis

Class: Quinol/quinone metabolism. Proteins placed by automatic annotation (unreviewed entries).

Sub-pathway: 1,4-dihydroxy-2-naphthoate from chorismate
Step 2 of 7: 2-succinyl-5-enolpyruvyl-6-hydroxy-3-cyclohexene-1-carboxylic-acid synthase (EC 2.2.1.9). Genes: menD (D8S85_12790, A0A3Q9INZ4)
  isochorismate + 2-oxoglutarate + H(+) = 5-enolpyruvoyl-6-hydroxy-2-succinyl-cyclohex-3-ene-1-carboxylate + CO2 [RHEA:25593]
Step 6 of 7: 1,4-dihydroxy-2-naphthoyl-CoA synthase (EC 4.1.3.36). Genes: menB (D8S85_12815, A0A3Q9IQ24)
  2-succinylbenzoyl-CoA + H(+) = 1,4-dihydroxy-2-naphthoyl-CoA + H2O [RHEA:26562]
